Alpha-ribazole biosynthesis in Billgrantia gudaonensis

Class: Nucleoside biosynthesis. Proteins placed by automatic annotation (unreviewed entries).

Sub-pathway: alpha-ribazole from 5,6-dimethylbenzimidazole
Step 1 of 2: nicotinate-nucleotide--dimethylbenzimidazole phosphoribosyltransferase (EC 2.4.2.21). Genes: cobT (SAMN04487954_109166, A0A1G8XVQ7)
  5,6-dimethylbenzimidazole + nicotinate beta-D-ribonucleotide = alpha-ribazole 5'-phosphate + nicotinate + H(+) [RHEA:11196]
